Organism: Acinetobacter bereziniae LMG 1003 = CIP 70.12. Proteins placed by automatic annotation (unreviewed entries).

Sub-pathway: IMP from hypoxanthine
Step 1 of 1: hypoxanthine phosphoribosyltransferase (EC 2.4.2.8). Genes: F938_04186 (N9E6P3)
  IMP + diphosphate = hypoxanthine + 5-phospho-alpha-D-ribose 1-diphosphate [RHEA:17973]
  GMP + diphosphate = guanine + 5-phospho-alpha-D-ribose 1-diphosphate [RHEA:25424]

Pathway: IMP biosynthesis via salvage pathway (purine metabolism) in Acinetobacter bereziniae LMG 1003 = CIP 70.12.
